Organism: Penicillium solitum. Proteins placed by automatic annotation (unreviewed entries).

Member: deoxyhypusine monooxygenase (EC 1.14.99.29). Genes: LIA1 (PENSOL_c007G00781, A0A1V6RCS0)
  [eIF5A protein]-deoxyhypusine + AH2 + O2 = [eIF5A protein]-hypusine + A + H2O [RHEA:14101]

Pathway: eIF5A hypusination (protein modification) in Penicillium solitum.
